Organism: Chlamydomonas reinhardtii
Source: MapMan bin assignment (PLAZA 5.0)

Component (1):
CHLRE_04g217922v5

E2 component Ubc7/13/14 (1):
- CHLRE_12g546650v5 (uncharacterized protein)

Adaptor component HRD3 (1):
- CHLRE_03g197400v5 (uncharacterized protein)

Substrate recruitment component OS9 (2):
CHLRE_06g257900v5, CHLRE_05g245350v5

Plant-specific component PAWH (3):
- CHLRE_02g115800v5 (uncharacterized protein)
- CHLRE_02g115850v5 (uncharacterized protein)
- CHLRE_02g115900v5 (uncharacterized protein)

MapMan bin: Protein homeostasis > ubiquitin-proteasome system > membrane-associated protein degradation > ER-associated protein degradation (ERAD) > HRD1 E3 ubiquitin ligase complex
Identifier: 19.2.4.2.1
Parent bin: Protein homeostasis > ubiquitin-proteasome system > membrane-associated protein degradation > ER-associated protein degradation (ERAD)
Child terms with annotated genes: Protein homeostasis > ubiquitin-proteasome system > membrane-associated protein degradation > ER-associated protein degradation (ERAD) > HRD1 E3 ubiquitin ligase complex > E3 ubiquitin ligase component HRD1 (1); Protein homeostasis > ubiquitin-proteasome system > membrane-associated protein degradation > ER-associated protein degradation (ERAD) > HRD1 E3 ubiquitin ligase complex > E2 ubiquitin-conjugating component Ubc7/13/14 (1); Protein homeostasis > ubiquitin-proteasome system > membrane-associated protein degradation > ER-associated protein degradation (ERAD) > HRD1 E3 ubiquitin ligase complex > adaptor protein component HRD3 (1); Protein homeostasis > ubiquitin-proteasome system > membrane-associated protein degradation > ER-associated protein degradation (ERAD) > HRD1 E3 ubiquitin ligase complex > substrate recruitment component OS9 (2); Protein homeostasis > ubiquitin-proteasome system > membrane-associated protein degradation > ER-associated protein degradation (ERAD) > HRD1 E3 ubiquitin ligase complex > associated plant-specific component PAWH (3)
